Complex: Predicted complex HNRNPAB-HNRNPR-KHDRBS3
Organism: Homo sapiens
Complex Portal accession: CPX-18199

Components:
1. HNRNPR (Heterogeneous nuclear ribonucleoprotein R, UniProt O43390)
2. KHDRBS3 (KH domain-containing, RNA-binding, signal transduction-associated protein 3, UniProt O75525)
3. HNRNPAB (Heterogeneous nuclear ribonucleoprotein A/B, UniProt Q99729)

hu.MAP: huMAP3_02207.1
Evidence: machine learning method evidence used in automatic assertion (ECO:0008004)